Organism: Rattus norvegicus

Inferred computationally, by protein orthology, from the curated human pathway; names of forms and residue numbers follow that pathway's proteins.

Steps:

Reaction 1: ZEB2 binds SP1
ZEB2 + SP1 → ZEB2:SP1
Takes place in: nucleoplasm
Where:
  ZEB2:SP1 = complex of ZEB2, SP1
Evidence (PubMed): 24130169, 22227038

Genes (2): Sp1, Zeb2

Name of the pathway: Regulation of CDH11 gene transcription
Reactome R-RNO-9762293; GO: regulation of DNA-templated transcription (GO:0006355)

Part of: Regulation of CDH11 Expression and Function

Evidence (PubMed): 22284184, 10320525, 29296180, 10760957, 10933223, 18594386, 34731044, 24810778, 30538046, 9890746, 24003087, 24130169, 32463580, 21990376, 24648356, 35197532, 25794160, 29642003, 16793922, 29269046, 35416252, 23951053, 15699330, 11967021, 23916685, 8163513, 27574697, 22227038, 30509494